A KEGG organism pathway
Organism: Ogataea parapolymorpha (Eukaryotes > Fungi > Ascomycetes > Pichiomycetes)
Derived from the reference map by orthology, which does not show that the pathway is active here.

Reaction sequence 1
1. trans,trans-Farnesyl diphosphate => Presqualene diphosphate. 2 trans,trans-Farnesyl diphosphate <=> Diphosphate + Presqualene diphosphate (R00702, EC 2.5.1.21). Catalysed by farnesyl-diphosphate farnesyltransferase: HPODL_02049.
2. Presqualene diphosphate => Squalene. Presqualene diphosphate + NADPH + H+ <=> Diphosphate + Squalene + NADP+ (R02872, EC 2.5.1.21). Catalysed by farnesyl-diphosphate farnesyltransferase: HPODL_02049.
3. Squalene => (S)-2,3-Epoxysqualene. Squalene + Oxygen + [Reduced NADPH---hemoprotein reductase] <=> (S)-2,3-Epoxysqualene + [Oxidized NADPH---hemoprotein reductase] + H2O (R02874, EC 1.14.14.17). Catalysed by squalene monooxygenase: HPODL_02301.
4. (S)-2,3-Epoxysqualene <=> Lanosterol (R03199, EC 5.4.99.7). Catalysed by lanosterol synthase: HPODL_03376.
5. Lanosterol => 4,4-Dimethyl-5alpha-cholesta-8,14,24-trien-3beta-ol. Lanosterol + 3 [Reduced NADPH---hemoprotein reductase] + 3 Oxygen <=> 4,4-Dimethyl-5alpha-cholesta-8,14,24-trien-3beta-ol + Formate + 3 [Oxidized NADPH---hemoprotein reductase] + 4 H2O (R05640, EC 1.14.14.154). Catalysed by sterol 14alpha-demethylase: HPODL_03880.
6. 4,4-Dimethyl-5alpha-cholesta-8,14,24-trien-3beta-ol => 14-Demethyllanosterol. 14-Demethyllanosterol + NADP+ <=> 4,4-Dimethyl-5alpha-cholesta-8,14,24-trien-3beta-ol + NADPH + H+ (R05639, EC 1.3.1.70). Catalysed by Delta14-sterol reductase: HPODL_00839.
7. 14-Demethyllanosterol => 4alpha-Methylzymosterol-4-carboxylate. 14-Demethyllanosterol + 6 Ferrocytochrome b5 + 3 Oxygen + 6 H+ <=> 4alpha-Methylzymosterol-4-carboxylate + 6 Ferricytochrome b5 + 4 H2O (R07509, EC 1.14.18.9). Catalysed by methylsterol monooxygenase: HPODL_05236, HPODL_02511.
8. 4alpha-Methylzymosterol-4-carboxylate => 3-Keto-4-methylzymosterol. 4alpha-Methylzymosterol-4-carboxylate + NADP+ <=> 3-Keto-4-methylzymosterol + NADPH + H+ + CO2 (R07494, EC 1.1.1.170). Catalysed by sterol-4alpha-carboxylate 3-dehydrogenase (decarboxylating): HPODL_04897.
9. 3-Keto-4-methylzymosterol => 4alpha-Methylzymosterol. 3-Keto-4-methylzymosterol + NADPH + H+ <=> 4alpha-Methylzymosterol + NADP+ (R07495, EC 1.1.1.270). Catalysed by 3-keto steroid reductase: HPODL_01047.
10. 4alpha-Methylzymosterol => 4alpha-Carboxy-5alpha-cholesta-8,24-dien-3beta-ol. 4alpha-Methylzymosterol + 6 Ferrocytochrome b5 + 3 Oxygen + 6 H+ <=> 4alpha-Carboxy-5alpha-cholesta-8,24-dien-3beta-ol + 6 Ferricytochrome b5 + 4 H2O (R12403, EC 1.14.18.9). Catalysed by methylsterol monooxygenase: HPODL_05236, HPODL_02511.
11. 4alpha-Carboxy-5alpha-cholesta-8,24-dien-3beta-ol => Zymosterone. 4alpha-Carboxy-5alpha-cholesta-8,24-dien-3beta-ol + NADP+ <=> Zymosterone + NADPH + H+ + CO2 (R12404, EC 1.1.1.170). Catalysed by sterol-4alpha-carboxylate 3-dehydrogenase (decarboxylating): HPODL_04897.
12. Zymosterone => Zymosterol. Zymosterone + NADPH + H+ <=> Zymosterol + NADP+ (R12405, EC 1.1.1.270). Catalysed by 3-keto steroid reductase: HPODL_01047.
13. Zymosterol => Fecosterol. S-Adenosyl-L-methionine + Zymosterol <=> S-Adenosyl-L-homocysteine + Fecosterol (R04427, EC 2.1.1.41). Catalysed by sterol 24-C-methyltransferase: HPODL_01877.
14. Fecosterol <=> Episterol (R07497). Catalysed by C-8 sterol isomerase: HPODL_01504.
15. Episterol => 5-Dehydroepisterol. Episterol + 2 Ferrocytochrome b5 + Oxygen + 2 H+ <=> 5-Dehydroepisterol + 2 Ferricytochrome b5 + 2 H2O (R07491, EC 1.14.19.20). Catalysed by Delta7-sterol 5-desaturase: HPODL_03635.
16. 5-Dehydroepisterol => Ergosta-5,7,22,24(28)-tetraen-3beta-ol. 5-Dehydroepisterol + NADPH + H+ + Oxygen <=> Ergosta-5,7,22,24(28)-tetraen-3beta-ol + NADP+ + 2 H2O (R07506, EC 1.14.19.41). Catalysed by sterol 22-desaturase: HPODL_01958.
17. Ergosta-5,7,22,24(28)-tetraen-3beta-ol => Ergosterol. Ergosterol + NADP+ <=> Ergosta-5,7,22,24(28)-tetraen-3beta-ol + NADPH + H+ (R05641, EC 1.3.1.71). Catalysed by Delta24(24(1))-sterol reductase: HPODL_04197.
18. Ergosterol => Vitamin D2. Ergosterol + hn <=> Vitamin D2 (R03677). Non-enzymatic.

Further reactions
  Cycloartenol => 24-Methylidenecycloartanol. Cycloartenol + S-Adenosyl-L-methionine <=> 24-Methylidenecycloartanol + S-Adenosyl-L-homocysteine (R07481, EC 2.1.1.41). Catalysed by sterol 24-C-methyltransferase: HPODL_01877.
  Obtusifoliol => 4alpha-Methyl-5alpha-ergosta-8,14,24(28)-trien-3beta-ol. Obtusifoliol + 3 [Reduced NADPH---hemoprotein reductase] + 3 Oxygen <=> 4alpha-Methyl-5alpha-ergosta-8,14,24(28)-trien-3beta-ol + Formate + 3 [Oxidized NADPH---hemoprotein reductase] + 4 H2O (R05731, EC 1.14.14.154). Catalysed by sterol 14alpha-demethylase: HPODL_03880.
  4alpha-Methyl-5alpha-ergosta-8,14,24(28)-trien-3beta-ol => 4alpha-Methylfecosterol. 4alpha-Methyl-5alpha-ergosta-8,14,24(28)-trien-3beta-ol + NADPH + H+ <=> 4alpha-Methylfecosterol + NADP+ (R07483, EC 1.3.1.70). Catalysed by Delta14-sterol reductase: HPODL_00839.
  Delta7-Avenasterol => 5-Dehydroavenasterol. Delta7-Avenasterol + 2 Ferrocytochrome b5 + Oxygen + 2 H+ <=> 5-Dehydroavenasterol + 2 Ferricytochrome b5 + 2 H2O (R07486, EC 1.14.19.20). Catalysed by Delta7-sterol 5-desaturase: HPODL_03635.
  Lathosterol => 7-Dehydrocholesterol. Lathosterol + 2 Ferrocytochrome b5 + Oxygen + 2 H+ <=> 7-Dehydrocholesterol + 2 Ferricytochrome b5 + 2 H2O (R07215, EC 1.14.19.20). Catalysed by Delta7-sterol 5-desaturase: HPODL_03635.
  Episterol => 5,7,24(28)-Ergostatrienol. Episterol + 2 Ferrocytochrome b5 + Oxygen + 2 H+ <=> 5,7,24(28)-Ergostatrienol + 2 Ferricytochrome b5 + 2 H2O (R07505). Catalysed by Delta7-sterol 5-desaturase: HPODL_03635.
  Lanosterol => 4,4-Dimethyl-5alpha-cholesta-8,14,24-trien-3beta-ol. Lanosterol + 6 Reduced ferredoxin + 6 H+ + 3 Oxygen <=> 4,4-Dimethyl-5alpha-cholesta-8,14,24-trien-3beta-ol + Formate + 6 Oxidized ferredoxin + 4 H2O (R12323, EC 1.14.15.36). Catalysed by sterol 14alpha-demethylase: HPODL_03880.
  Cholesterol <=> Cholesterol ester. Acyl-CoA + Cholesterol <=> CoA + Cholesterol ester (R01461, EC 2.3.1.26). Catalysed by sterol O-acyltransferase: HPODL_02962.
  Cholesterol ester => Cholesterol. Cholesterol ester + H2O <=> Cholesterol + Fatty acid (R01462, EC 3.1.1.13). Catalysed by lysosomal acid lipase/cholesteryl ester hydrolase: HPODL_01830, HPODL_03457; TAG lipase / steryl ester hydrolase / phospholipase A2 / LPA acyltransferase: HPODL_03551.

This pathway is Steroid biosynthesis - Ogataea parapolymorpha.
KEGG pathway opa00100
Class: Metabolism > Lipid metabolism

Modules complete in this genome
  Ergocalciferol biosynthesis, FPP => ergosterol/ergocalciferol (M00102)
